Organism: Deinococcus humi. Proteins placed by automatic annotation (unreviewed entries).

Sub-pathway: AMP from ADP
Step 1 of 1: adenylate kinase (EC 2.7.4.3). Genes: adk (HNQ08_003235, A0A7W8JY79)
  AMP + ATP = 2 ADP [RHEA:12973]

Pathway: AMP biosynthesis via salvage pathway (purine metabolism) in Deinococcus humi.
